2-deoxy-D-ribose 1-phosphate degradation in Nesterenkonia natronophila

Class: Carbohydrate degradation. Proteins placed by automatic annotation (unreviewed entries).

Sub-pathway: D-glyceraldehyde 3-phosphate and acetaldehyde from 2-deoxy-alpha-D-ribose 1-phosphate
Step 2 of 2: deoxyribose-phosphate aldolase (EC 4.1.2.4). Genes: deoC (D3250_08485, A0A3A4F1H7)
  2-deoxy-D-ribose 5-phosphate = D-glyceraldehyde 3-phosphate + acetaldehyde [RHEA:12821]
